Pathway: Homologous recombination - Coxiella burnetii RSA 331
KEGG pathway cbs03440
Organism: Coxiella burnetii RSA 331 (Prokaryotes > Bacteria > other Gammaproteobacteria > Coxiella)
The steps and any description are KEGG's general ones. This genome's genes are matched to them by orthology.
Class: Genetic Information Processing > Replication and repair

Homologous recombination (HR) is essential for the accurate repair of DNA double-strand breaks (DSBs), potentially lethal lesions. HR takes place in the late S-G2 phase of the cell cycle and involves the generation of a single-stranded region of DNA, followed by strand invasion, formation of a Holliday junction, DNA synthesis using the intact strand as a template, branch migration and resolution. It is investigated that RecA/Rad51 family proteins play a central role. The breast cancer susceptibility protein Brca2 and the RecQ helicase BLM (Bloom syndrome mutated) are tumor suppressors that maintain genome integrity, at least in part, through HR.

## Genes
recJ (COXBURSA331_A0618): single-stranded-DNA-specific exonuclease RecJ [K07462; EC 3.1.-.-]
ssb (COXBURSA331_A0370): single-stranded DNA-binding protein [K03111]
recF (COXBURSA331_A0003): DNA replication and repair protein RecF [K03629]
recO (COXBURSA331_A1684): DNA repair protein RecO [K03584]
recR (COXBURSA331_A0773): recombination protein RecR [K06187]
recA (COXBURSA331_A0881): protein RecA [K03553]
polA (COXBURSA331_A1992): DNA polymerase I [K02335; EC 2.7.7.7]
ruvA (COXBURSA331_A1754): Holliday junction DNA helicase RuvA [K03550]
ruvB (COXBURSA331_A1756): Holliday junction DNA helicase RuvB [K03551; EC 5.6.2.4]
ruvC (COXBURSA331_A1753): crossover junction endodeoxyribonuclease RuvC [K01159; EC 3.1.21.10]
recG (COXBURSA331_A0411): ATP-dependent DNA helicase RecG [K03655; EC 5.6.2.4]
dnaE (COXBURSA331_A1489): DNA polymerase III, alpha subunit [K02337; EC 2.7.7.7]
dnaN (COXBURSA331_A0002): DNA polymerase III, beta subunit [K02338; EC 2.7.7.7]
dnaX (COXBURSA331_A0775): DNA polymerase III, subunits gamma and tau [K02343; EC 2.7.7.7]
holA (COXBURSA331_A0671): DNA polymerase III, delta subunit [K02340; EC 2.7.7.7]
holB (COXBURSA331_A0609): DNA polymerase III, delta' subunit [K02341; EC 2.7.7.7]
dnaQ (COXBURSA331_A0426): DNA polymerase III, epsilon subunit [K02342; EC 2.7.7.7]
priA (COXBURSA331_A2014): primosomal protein N' [K04066; EC 5.6.2.4]
